Organism: Phenylobacterium kunshanense. Proteins placed by automatic annotation (unreviewed entries).

Other members. Genes: efp (DJ019_10970, A0A328BHN7)

Pathway: polypeptide chain elongation (protein biosynthesis) in Phenylobacterium kunshanense.
